Organism: Corynebacterium anserum. Proteins placed by automatic annotation (unreviewed entries).

Sub-pathway: D-glyceraldehyde 3-phosphate and glycerone phosphate from D-glucose
Step 2 of 4: glucose-6-phosphate isomerase (EC 5.3.1.9). Genes: pgi (GP473_02145, A0A7G7YQV7)
  alpha-D-glucose 6-phosphate = beta-D-fructose 6-phosphate [RHEA:11816]
Step 3 of 4: 6-phosphofructokinase (EC 2.7.1.11). Genes: pfkA (GP473_05860, A0A7G7YP27)
  beta-D-fructose 6-phosphate + ATP = beta-D-fructose 1,6-bisphosphate + ADP + H(+) [RHEA:16109]
Step 4 of 4: fructose-bisphosphate aldolase (EC 4.1.2.13). Genes: fbaA (GP473_01025, A0A7G7YLV2)
  beta-D-fructose 1,6-bisphosphate = D-glyceraldehyde 3-phosphate + dihydroxyacetone phosphate [RHEA:14729]

Sub-pathway: D-glyceraldehyde 3-phosphate from glycerone phosphate
Step 1 of 1: triose-phosphate isomerase (EC 5.3.1.1). Genes: tpiA (GP473_04545, A0A7G7YNG2)
  D-glyceraldehyde 3-phosphate = dihydroxyacetone phosphate [RHEA:18585]

Sub-pathway: pyruvate from D-glyceraldehyde 3-phosphate
Step 2 of 5: phosphoglycerate kinase (EC 2.7.2.3). Genes: pgk (GP473_04550, A0A7G7YNG3)
  (2R)-3-phosphoglycerate + ATP = (2R)-3-phospho-glyceroyl phosphate + ADP [RHEA:14801]
Step 3 of 5: phosphoglycerate mutase (2,3-diphosphoglycerate-dependent) (EC 5.4.2.11); phosphoglycerate mutase (2,3-diphosphoglycerate-independent) (EC 5.4.2.12). Genes: gpmA (GP473_08295, A0A7G7YQ81)
  (2R)-2-phosphoglycerate = (2R)-3-phosphoglycerate [RHEA:15901]
Step 4 of 5: phosphopyruvate hydratase (EC 4.2.1.11). Genes: eno (GP473_06605, A0A7G7YPF3)
  (2R)-2-phosphoglycerate = phosphoenolpyruvate + H2O [RHEA:10164]
Step 5 of 5: pyruvate kinase (EC 2.7.1.40). Genes: pyk (GP473_03710, A0A7G7YN34)
  pyruvate + ATP = phosphoenolpyruvate + ADP + H(+) [RHEA:18157]

Pathway: glycolysis (carbohydrate degradation) in Corynebacterium anserum.
